Transport, Inner Membrane in Streptomyces albus subsp albus NRRL B 1811
Subsystem of EMBL GEMs Streptomyces albus subsp albus NRRL B 1811, a genome-scale metabolic model of Streptomyces albus subsp albus NRRL B 1811. It holds 136 reactions and 81 genes.
The model file names no subsystems; reactions are grouped by the subsystem or pathway that their identifiers have in BiGG, VMH, KEGG or MetaCyc, so a group may be only a fragment of its pathway.

- 1,2-Diacyl-sn-glycerol (didodecanoyl, n-C12:0) [periplasm] -> 1,2-Diacyl-sn-glycerol (didodecanoyl, n-C12:0) [cytosol]. 1,2 diacylglycerol transport via flipping (periplasm to cytoplasm, n-C12:0), no gene assigned.
- 1,2-Diacyl-sn-glycerol (ditetradecanoyl, n-C14:0) [periplasm] -> 1,2-Diacyl-sn-glycerol (ditetradecanoyl, n-C14:0) [cytosol]. 1,2 diacylglycerol transport via flipping (periplasm to cytoplasm, n-C14:0), no gene assigned.
- 1,2-Diacyl-sn-glycerol (ditetradec-7-enoyl, n-C14:1) [periplasm] -> 1,2-Diacyl-sn-glycerol (ditetradec-7-enoyl, n-C14:1) [cytosol]. 1,2 diacylglycerol transport via flipping (periplasm to cytoplasm, n-C14:1), no gene assigned.
- 1,2-Diacyl-sn-glycerol (dioctadecanoyl, n-C18:0) [periplasm] -> 1,2-Diacyl-sn-glycerol (dioctadecanoyl, n-C18:0) [cytosol]. 1,2 diacylglycerol transport via flipping (periplasm to cytoplasm, n-C18:0), no gene assigned.
- 2-hexadec-9-enoyl-sn-glycerol 3-phosphate [periplasm] -> 2-hexadec-9-enoyl-sn-glycerol 3-phosphate [cytosol]. 2-Acyl-sn-glycero-3-phosphatidate (n-C16:1) transporter via facilitated diffusion (periplasm), encoded by NR995_RS32195 [WP_016473136_1].
- 2-octadecanoyl-sn-glycerol 3-phosphate [periplasm] -> 2-octadecanoyl-sn-glycerol 3-phosphate [cytosol]. 2-Acyl-sn-glycero-3-phosphatidate (n-C18:0) transporter via facilitated diffusion (periplasm), encoded by NR995_RS32195 [WP_016473136_1].
- 2-octadec-11-enoyl-sn-glycerol 3-phosphate [periplasm] -> 2-octadec-11-enoyl-sn-glycerol 3-phosphate [cytosol]. 2-Acyl-sn-glycero-3-phosphatidate (n-C18:1) transporter via facilitated diffusion (periplasm), encoded by NR995_RS32195 [WP_016473136_1].
- 2-Acyl-sn-glycero-3-phosphoethanolamine (n-C12:0) [periplasm] -> 2-Acyl-sn-glycero-3-phosphoethanolamine (n-C12:0) [cytosol]. 2-Acyl-sn-glycero-3-phosphoethanolamine (n-C12:0) transporter via facilitated diffusion (periplasm), encoded by NR995_RS32195 [WP_016473136_1].
- 2-Acyl-sn-glycero-3-phosphoethanolamine (n-C14:0) [periplasm] -> 2-Acyl-sn-glycero-3-phosphoethanolamine (n-C14:0) [cytosol]. 2-Acyl-sn-glycero-3-phosphoethanolamine (n-C14:0) transporter via facilitated diffusion (periplasm), encoded by NR995_RS32195 [WP_016473136_1].
- 2-Acyl-sn-glycero-3-phosphoethanolamine (n-C14:1) [periplasm] -> 2-Acyl-sn-glycero-3-phosphoethanolamine (n-C14:1) [cytosol]. 2-Acyl-sn-glycero-3-phosphoethanolamine (n-C14:1) transporter via facilitated diffusion (periplasm), encoded by NR995_RS32195 [WP_016473136_1].
- 2-Acyl-sn-glycero-3-phosphoethanolamine (n-C16:0) [periplasm] -> 2-Acyl-sn-glycero-3-phosphoethanolamine (n-C16:0) [cytosol]. 2-Acyl-sn-glycero-3-phosphoethanolamine (n-C16:0) transporter via facilitated diffusion (periplasm), encoded by NR995_RS32195 [WP_016473136_1].
- 2-Acyl-sn-glycero-3-phosphoethanolamine (n-C16:1) [periplasm] -> 2-Acyl-sn-glycero-3-phosphoethanolamine (n-C16:1) [cytosol]. 2-Acyl-sn-glycero-3-phosphoethanolamine (n-C16:1) transporter via facilitated diffusion (periplasm), encoded by NR995_RS32195 [WP_016473136_1].
- 2-Acyl-sn-glycero-3-phosphoethanolamine (n-C18:0) [periplasm] -> 2-Acyl-sn-glycero-3-phosphoethanolamine (n-C18:0) [cytosol]. 2-Acyl-sn-glycero-3-phosphoethanolamine (n-C18:0) transporter via facilitated diffusion (periplasm), encoded by NR995_RS32195 [WP_016473136_1].
- 2-Acyl-sn-glycero-3-phosphoethanolamine (n-C18:1) [periplasm] -> 2-Acyl-sn-glycero-3-phosphoethanolamine (n-C18:1) [cytosol]. 2-Acyl-sn-glycero-3-phosphoethanolamine (n-C18:1) transporter via facilitated diffusion (periplasm), encoded by NR995_RS32195 [WP_016473136_1].
- 2-Acyl-sn-glycero-3-phosphoglycerol (n-C12:0) [periplasm] -> 2-Acyl-sn-glycero-3-phosphoglycerol (n-C12:0) [cytosol]. 2-Acyl-sn-glycero-3-phosphoglycerol (n-C12:0) transporter via facilitated diffusion (periplasm), encoded by NR995_RS32195 [WP_016473136_1].
- 2-Acyl-sn-glycero-3-phosphoglycerol (n-C14:0) [periplasm] -> 2-Acyl-sn-glycero-3-phosphoglycerol (n-C14:0) [cytosol]. 2-Acyl-sn-glycero-3-phosphoglycerol (n-C14:0) transporter via facilitated diffusion (periplasm), encoded by NR995_RS32195 [WP_016473136_1].
- 2-Acyl-sn-glycero-3-phosphoglycerol (n-C14:1) [periplasm] -> 2-Acyl-sn-glycero-3-phosphoglycerol (n-C14:1) [cytosol]. 2-Acyl-sn-glycero-3-phosphoglycerol (n-C14:1) transporter via facilitated diffusion (periplasm), encoded by NR995_RS32195 [WP_016473136_1].
- 2-Acyl-sn-glycero-3-phosphoglycerol (n-C16:0) [periplasm] -> 2-Acyl-sn-glycero-3-phosphoglycerol (n-C16:0) [cytosol]. 2-Acyl-sn-glycero-3-phosphoglycerol (n-C16:0) transporter via facilitated diffusion (periplasm), encoded by NR995_RS32195 [WP_016473136_1].
- 2-Acyl-sn-glycero-3-phosphoglycerol (n-C16:1) [periplasm] -> 2-Acyl-sn-glycero-3-phosphoglycerol (n-C16:1) [cytosol]. 2-Acyl-sn-glycero-3-phosphoglycerol (n-C16:1) transporter via facilitated diffusion (periplasm), encoded by NR995_RS32195 [WP_016473136_1].
- 2-Acyl-sn-glycero-3-phosphoglycerol (n-C18:0) [periplasm] -> 2-Acyl-sn-glycero-3-phosphoglycerol (n-C18:0) [cytosol]. 2-Acyl-sn-glycero-3-phosphoglycerol (n-C18:0) transporter via facilitated diffusion (periplasm), encoded by NR995_RS32195 [WP_016473136_1].
- 2-Acyl-sn-glycero-3-phosphoglycerol (n-C18:1) [periplasm] -> 2-Acyl-sn-glycero-3-phosphoglycerol (n-C18:1) [cytosol]. 2-Acyl-sn-glycero-3-phosphoglycerol (n-C18:1) transporter via facilitated diffusion (periplasm), encoded by NR995_RS32195 [WP_016473136_1].
- H+ [periplasm] + 4-Hydroxybenzaldehyde [periplasm] -> H+ [cytosol] + 4-Hydroxybenzaldehyde [cytosol]. 4-hydroxybenzoaldehyde transport in via proton symport  (periplasm), no gene assigned.
- H+ [periplasm] + 4-Hydroxyphenylacetate [periplasm] -> H+ [cytosol] + 4-Hydroxyphenylacetate [cytosol]. 4 hydroxyphenylacetate transport in via proton symport periplasm, encoded by NR995_RS05985 [WP_033228375_1].
- Phosphoenolpyruvate [cytosol] + N-Acetyl-D-glucosamine [periplasm] -> N-Acetyl-D-glucosamine 6-phosphate [cytosol] + Pyruvate [cytosol]. N-Acetyl-D-glucosamine transport via PEP:Pyr PTS  (periplasm), encoded by (NR995_RS28770 [WP_016467544_1] and NR995_RS07695 [WP_016470275_1]) or (NR995_RS07695 [WP_016470275_1] and WP_030407208.1 and WP_031174836.1) or (NR995_RS28770 [WP_016467544_1] and NR995_RS07695 [WP_016470275_1] and WP_031174836.1 and WP_031175874.1).
- N-Acetylneuraminate [periplasm] + H+ [periplasm] -> N-Acetylneuraminate [cytosol] + H+ [cytosol]. N-acetylneuraminate proton symport (periplasm), encoded by WP_031175115.1.
- Adenine [periplasm] + H+ [periplasm] <-> Adenine [cytosol] + H+ [cytosol]. Adenine transport via proton symport (reversible) (periplasm), encoded by WP_016472425.1.
- 2-Oxoglutarate [periplasm] + H+ [periplasm] <-> 2-Oxoglutarate [cytosol] + H+ [cytosol]. 2-oxoglutarate reversible transport via symport (periplasm), encoded by WP_016467343.1.
- ATP [cytosol] + H2O [cytosol] + D-Alanyl-D-alanine [periplasm] -> ADP [cytosol] + D-Alanyl-D-alanine [cytosol] + H+ [cytosol] + Phosphate [cytosol]. D-alanyl-D-alanine (DalaDala) transport via ABC system (periplasm), encoded by NR995_RS27195 [WP_016467857_1] and NR995_RS11025 [WP_016469547_1] and NR995_RS09140 [WP_016469898_1] and NR995_RS09125 [WP_016469901_1] and WP_030408469.1.
- L-Alanine [periplasm] + H+ [periplasm] -> L-Alanine [cytosol] + H+ [cytosol]. L-alanine transport in via proton symport (periplasm), encoded by WP_016469199.1.
- Allantoin [periplasm] + H+ [periplasm] <-> Allantoin [cytosol] + H+ [cytosol]. Allantoin transport in via proton symport (periplasm), encoded by WP_016471558.1.
- ATP [cytosol] + H2O [cytosol] + L-Arginine [periplasm] -> ADP [cytosol] + L-Arginine [cytosol] + H+ [cytosol] + Phosphate [cytosol]. L-arginine transport via ABC system (periplasm) (EC 3.6.3.21), encoded by NR995_RS10290 [WP_016469694_1] and NR995_RS10285 [WP_030407788_1].
- Phosphoenolpyruvate [cytosol] + L-Ascorbate [periplasm] -> L-ascorbate-6-phosphate [cytosol] + Pyruvate [cytosol]. L-ascorbate transport via PEP:Pyr PTS (periplasm), no gene assigned.
- L-Asparagine [periplasm] + H+ [periplasm] <-> L-Asparagine [cytosol] + H+ [cytosol]. L-asparagine reversible transport via proton symport (periplasm), encoded by NR995_RS04705 [WP_016470873_1] or WP_041968434.1.
- Arsenite [cytosol] + Sodium [periplasm] -> Sodium [cytosol] + Arsenite [periplasm]. Arsenite transporter via sodium antiport (periplasm), encoded by WP_031025608.1.
- Arsenite [cytosol] + ATP [cytosol] + H2O [cytosol] -> ADP [cytosol] + H+ [cytosol] + Phosphate [cytosol] + Arsenite [periplasm]. Arsenite efflux via ATP hydrolysis (periplasm) (EC 3.6.3.16), encoded by WP_031175235.1.
- Beta-Alanine [periplasm] + H+ [periplasm] -> Beta-Alanine [cytosol] + H+ [cytosol]. Beta-alanine transport in via proton symport (periplasm), encoded by WP_016469199.1.
- ATP [cytosol] + H2O [cytosol] + Butanesulfonate [periplasm] -> ADP [cytosol] + Butanesulfonate [cytosol] + H+ [cytosol] + Phosphate [cytosol]. Butanesulfonate transport via ABC system (periplasm), encoded by (NR995_RS06385 [WP_016470539_1] and NR995_RS06380 [WP_016470540_1] and WP_041968424.1) or (WP_030408410.1 and NR995_RS06430 [WP_031174772_1] and WP_031174806.1).
- Butyrate (n-C4:0) [periplasm] + H+ [periplasm] <-> Butyrate (n-C4:0) [cytosol] + H+ [cytosol]. Butyrate transport via proton symport, reversible (periplasm), no gene assigned.
- H+ [periplasm] + Benzaldehyde [periplasm] -> H+ [cytosol] + Benzaldehyde [cytosol]. Benzaldehyde transport in via proton symport (periplasm), no gene assigned.
- H+ [periplasm] + Benzoate [periplasm] -> H+ [cytosol] + Benzoate [cytosol]. Benzoate transport in via proton symport (periplasm), encoded by NR995_RS29530 [WP_016467396_1].
- ATP [cytosol] + H2O [cytosol] + Calcium [periplasm] -> ADP [cytosol] + Calcium [cytosol] + H+ [cytosol] + Phosphate [cytosol]. Calcium transport via ABC system (periplasm) (EC 3.6.3.8), encoded by NR995_RS17910 [WP_016472423_1].
- Catechol [periplasm] <-> Catechol [cytosol]. Catechol transport via diffusion   periplasm, no gene assigned.
- Phosphoenolpyruvate [cytosol] + Cellobiose [extracellular space] -> Pyruvate [cytosol] + 6pgg c [cytosol]. Cellobiose transport via PEPPyr PTS, no gene assigned.
- ATP [cytosol] + H2O [cytosol] + Cys-Gly [periplasm] -> ADP [cytosol] + Cys-Gly [cytosol] + H+ [cytosol] + Phosphate [cytosol]. L-Cysteinylglycine (Cys-Gly) transport via ABC system (periplasm), encoded by NR995_RS27195 [WP_016467857_1] and NR995_RS11025 [WP_016469547_1] and NR995_RS09140 [WP_016469898_1] and NR995_RS09125 [WP_016469901_1] and WP_030408469.1.
- Citrate [periplasm] + H+ [periplasm] -> Citrate [cytosol] + H+ [cytosol]. CITt kt, encoded by NR995_RS14150 [WP_031175366_1].
- CO2 [periplasm] <-> CO2 [cytosol]. CO2 transporter via diffusion (periplasm), spontaneous (no gene).
- D-Carnitine [periplasm] + H+ [periplasm] <-> D-Carnitine [cytosol] + H+ [cytosol]. D-carnitine outward transport (H+ antiport), encoded by NR995_RS20535 [WP_016469175_1].
- L-Carnitine [periplasm] + H+ [periplasm] <-> L-Carnitine [cytosol] + H+ [cytosol]. L-carnitine outward transport (H+ antiport), encoded by NR995_RS20535 [WP_016469175_1].
- ATP [cytosol] + H2O [cytosol] + Crotonobetaine [periplasm] -> ADP [cytosol] + Crotonobetaine [cytosol] + H+ [cytosol] + Phosphate [cytosol]. Crotonobetaine transport via ABC system (periplasm), no gene assigned.
- Crotonobetaine [periplasm] + H+ [periplasm] <-> Crotonobetaine [cytosol] + H+ [cytosol]. Cronobetaine outward transport (H+ antiport), encoded by NR995_RS20535 [WP_016469175_1].
- D-Alanine [periplasm] + H+ [periplasm] -> D-Alanine [cytosol] + H+ [cytosol]. D-alanine transport in via proton symport (periplasm), encoded by WP_016469199.1.
- H+ [periplasm] + D Arabinose [cytosol] -> H+ [cytosol] + D Arabinose [periplasm]. D-arabinose transport via proton antiport (periplasm), encoded by NR995_RS20975 [WP_016469090_1] or NR995_RS16265 [WP_016472099_1].
- H+ [periplasm] + D-Lactate [periplasm] <-> H+ [cytosol] + D-Lactate [cytosol]. D-lactate transport via proton symport (periplasm), encoded by WP_031175969.1.
- H+ [periplasm] + D-Serine [periplasm] -> H+ [cytosol] + D-Serine [cytosol]. D-serine transport in via proton symport (periplasm), encoded by WP_016469199.1.
- ATP [cytosol] + H2O [cytosol] + Ethanesulfonate [periplasm] -> ADP [cytosol] + Ethanesulfonate [cytosol] + H+ [cytosol] + Phosphate [cytosol]. Ethanesulfonate transport via ABC system (periplasm), encoded by (NR995_RS06385 [WP_016470539_1] and NR995_RS06380 [WP_016470540_1] and WP_041968424.1) or (WP_030408410.1 and NR995_RS06430 [WP_031174772_1] and WP_031174806.1).
- Ethanol [periplasm] <-> Ethanol [cytosol]. Ethanol reversible transport via diffusion (periplasm), spontaneous (no gene).
- GTP [cytosol] + H2O [cytosol] + Fe2+ [periplasm] -> Fe2+ [cytosol] + GDP [cytosol] + H+ [cytosol] + Phosphate [cytosol]. Iron (II) transport via ABC system (GTP) (periplasm), encoded by obgE [WP_016468951_1].
- GTP [cytosol] + H2O [cytosol] + Fe3+ [periplasm] -> Fe3+ [cytosol] + GDP [cytosol] + H+ [cytosol] + Phosphate [cytosol]. Iron (III) transport via ABC system (GTP) (periplasm), encoded by obgE [WP_016468951_1].
- ATP [cytosol] + Enterochelin [cytosol] + H2O [cytosol] -> ADP [cytosol] + H+ [cytosol] + Phosphate [cytosol] + Enterochelin [periplasm]. Enterochelin transport2 via ABC system periplasm, encoded by WP_031176335.1.
- Enterochelin [cytosol] + H+ [periplasm] -> H+ [cytosol] + Enterochelin [periplasm]. Enterochelin transport (secretion), encoded by NR995_RS31820 [WP_016466933_1] or NR995_RS01545 [WP_041968671_1].
- L-Galactonate [periplasm] + H+ [periplasm] -> L-Galactonate [cytosol] + H+ [cytosol]. L-galactonate transport via proton symport (periplasm), encoded by WP_031175145.1.
- D-Galactose [periplasm] + H+ [periplasm] -> D-Galactose [cytosol] + H+ [cytosol]. D-galactose transport in via proton symport (periplasm), encoded by NR995_RS04845 [WP_016470846_1].
- D-Galacturonate [periplasm] + H+ [periplasm] <-> D-Galacturonate [cytosol] + H+ [cytosol]. D-galacturonate transport via proton symport, reversible (periplasm), encoded by NR995_RS25650 [WP_051173452_1].
- D-Gluconate [periplasm] + H+ [periplasm] <-> D-Gluconate [cytosol] + H+ [cytosol]. D-gluconate transport via proton symport, reversible (periplasm), encoded by NR995_RS11460 [WP_016469459_1] or NR995_RS15550 [WP_016471960_1].
- Phosphoenolpyruvate [cytosol] + D-Glucose [periplasm] -> D-Glucose 6-phosphate [cytosol] + Pyruvate [cytosol]. D-glucose transport via PEP:Pyr PTS (periplasm), encoded by (NR995_RS28770 [WP_016467544_1] and NR995_RS07695 [WP_016470275_1]) or (NR995_RS28770 [WP_016467544_1] and NR995_RS07695 [WP_016470275_1] and WP_031174836.1 and WP_031175874.1).
- D-Glucose [periplasm] + H+ [periplasm] -> D-Glucose [cytosol] + H+ [cytosol]. D-glucose transport in via proton symport (periplasm), encoded by NR995_RS08610 [WP_016470096_1] or NR995_RS04845 [WP_016470846_1].
- D-Glucuronate [periplasm] + H+ [periplasm] <-> D-Glucuronate [cytosol] + H+ [cytosol]. D-glucuronate transport via proton symport, reversible (periplasm), encoded by NR995_RS25650 [WP_051173452_1].
- Glycine betaine [periplasm] + H+ [periplasm] -> Glycine betaine [cytosol] + H+ [cytosol]. Glycine betaine transport via proton symport (periplasm), encoded by NR995_RS20535 [WP_016469175_1].
- Glycolate [periplasm] + H+ [periplasm] <-> Glycolate [cytosol] + H+ [cytosol]. Glycolate transport via proton symport, reversible (periplasm), encoded by WP_031175969.1.
- Glycine [periplasm] + H+ [periplasm] -> Glycine [cytosol] + H+ [cytosol]. Glycine transport in via proton symport (periplasm), encoded by WP_016469199.1.
- Guanine [periplasm] + H+ [periplasm] -> Guanine [cytosol] + H+ [cytosol]. Guanine transport in via proton symport (periplasm), encoded by NR995_RS25165 [WP_016468266_1].
- H2O [periplasm] <-> H2O [cytosol]. H2O transport via diffusion (periplasm), encoded by NR995_RS27445 [WP_016467806_1] (can also be spontaneous).
- H+ [periplasm] + Hexanoate (n-C6:0) [periplasm] <-> H+ [cytosol] + Hexanoate (n-C6:0) [cytosol]. Hexanoate transport via proton symport, reversible (periplasm), no gene assigned.
- ATP [cytosol] + H2O [cytosol] + L-Histidine [periplasm] -> ADP [cytosol] + H+ [cytosol] + L-Histidine [cytosol] + Phosphate [cytosol]. L-histidine transport via ABC system (periplasm) (EC 3.6.3.21), encoded by NR995_RS10290 [WP_016469694_1] and NR995_RS10285 [WP_030407788_1].
- H+ [periplasm] + Hypoxanthine [periplasm] -> H+ [cytosol] + Hypoxanthine [cytosol]. Hypoxanthine transport in via proton symport (periplasm), encoded by NR995_RS25165 [WP_016468266_1].
- H+ [periplasm] + Isocitrate [periplasm] <-> H+ [cytosol] + Isocitrate [cytosol]. ICITt kt, encoded by NR995_RS14150 [WP_031175366_1].
- Myo-Inositol [periplasm] + Sodium [periplasm] -> Myo-Inositol [cytosol] + Sodium [cytosol]. Na+/myo-inositol symporter (periplasm), encoded by NR995_RS19070 [WP_016472626_1].
- ATP [cytosol] + H2O [cytosol] + Isethionic acid [periplasm] -> ADP [cytosol] + H+ [cytosol] + Isethionic acid [cytosol] + Phosphate [cytosol]. Isethionate transport via ABC system (periplasm), encoded by (NR995_RS06385 [WP_016470539_1] and NR995_RS06380 [WP_016470540_1] and WP_041968424.1) or (WP_030408410.1 and NR995_RS06430 [WP_031174772_1] and WP_031174806.1).
- Lactose [cytosol] + H+ [periplasm] -> H+ [cytosol] + Lactose [periplasm]. Lactose transport via proton aniport (periplasm), encoded by NR995_RS16265 [WP_016472099_1].
- H+ [periplasm] + L-Lactate [periplasm] <-> H+ [cytosol] + L-Lactate [cytosol]. L-lactate reversible transport via proton symport (periplasm), encoded by WP_031175969.1.
- ATP [cytosol] + H2O [cytosol] + L-Lysine [periplasm] -> ADP [cytosol] + H+ [cytosol] + L-Lysine [cytosol] + Phosphate [cytosol]. L-lysine transport via ABC system (periplasm) (EC 3.6.3.21), encoded by NR995_RS10290 [WP_016469694_1] and NR995_RS10285 [WP_030407788_1].
- Methanol [periplasm] <-> Methanol [cytosol]. Methanol reversible transport via diffusion (periplasm), spontaneous (no gene).
- ATP [cytosol] + H2O [cytosol] + Methanesulfonate [periplasm] -> ADP [cytosol] + H+ [cytosol] + Methanesulfonate [cytosol] + Phosphate [cytosol]. Methanesulfonate transport via ABC system (periplasm), encoded by (NR995_RS06385 [WP_016470539_1] and NR995_RS06380 [WP_016470540_1] and WP_041968424.1) or (WP_030408410.1 and NR995_RS06430 [WP_031174772_1] and WP_031174806.1).
- Formate [cytosol] + Oxalate [periplasm] <-> Oxalate [cytosol] + Formate [periplasm]. Oxalate:Formate antiporter (periplasm), no gene assigned.
- ATP [cytosol] + H2O [cytosol] + 1,2-didodecanoyl-sn-glycerol 3-phosphate [cytosol] -> ADP [cytosol] + H+ [cytosol] + Phosphate [cytosol] + 1,2-didodecanoyl-sn-glycerol 3-phosphate [periplasm]. Phosphatidate transport via ABC system (n-C12:0, periplasm), encoded by WP_031174968.1.
- ATP [cytosol] + H2O [cytosol] + 1,2-ditetradecanoyl-sn-glycerol 3-phosphate [cytosol] -> ADP [cytosol] + H+ [cytosol] + Phosphate [cytosol] + 1,2-ditetradecanoyl-sn-glycerol 3-phosphate [periplasm]. Phosphatidate transport via ABC system (n-C14:0, periplasm), encoded by WP_031174968.1.
- ATP [cytosol] + H2O [cytosol] + 1,2-ditetradec-7-enoyl-sn-glycerol 3-phosphate [cytosol] -> ADP [cytosol] + H+ [cytosol] + Phosphate [cytosol] + 1,2-ditetradec-7-enoyl-sn-glycerol 3-phosphate [periplasm]. Phosphatidate transport via ABC system (n-C14:1, periplasm), encoded by WP_031174968.1.
- ATP [cytosol] + H2O [cytosol] + 1,2-dihexadec-9-enoyl-sn-glycerol 3-phosphate [cytosol] -> ADP [cytosol] + H+ [cytosol] + Phosphate [cytosol] + 1,2-dihexadec-9-enoyl-sn-glycerol 3-phosphate [periplasm]. Phosphatidate transport via ABC system (n-C16:1, periplasm), encoded by WP_031174968.1.
- ATP [cytosol] + H2O [cytosol] + 1,2-dioctadecanoyl-sn-glycerol 3-phosphate [cytosol] -> ADP [cytosol] + H+ [cytosol] + Phosphate [cytosol] + 1,2-dioctadecanoyl-sn-glycerol 3-phosphate [periplasm]. Phosphatidate transport via ABC system (n-C18:0, periplasm), encoded by WP_031174968.1.
- ATP [cytosol] + H2O [cytosol] + 1,2-dioctadec-11-enoyl-sn-glycerol 3-phosphate [cytosol] -> ADP [cytosol] + H+ [cytosol] + Phosphate [cytosol] + 1,2-dioctadec-11-enoyl-sn-glycerol 3-phosphate [periplasm]. Phosphatidate transport via ABC system (n-C18:1, periplasm), encoded by WP_031174968.1.
- Sodium [periplasm] + Phenylacetic acid [periplasm] <-> Sodium [cytosol] + Phenylacetic acid [cytosol]. Phenylacetic acid transport via sodium symport MSF, no gene assigned.
- ATP [cytosol] + H2O [cytosol] + Phosphatidylethanolamine (didodecanoyl, n-C12:0) [cytosol] -> ADP [cytosol] + H+ [cytosol] + Phosphate [cytosol] + Phosphatidylethanolamine (didodecanoyl, n-C12:0) [periplasm]. Phosphatidylethanolamine transport via ABC system (n-C12:0, periplasm), encoded by WP_031174968.1 or WP_078659743.1.
- ATP [cytosol] + H2O [cytosol] + Phosphatidylethanolamine (ditetradecanoyl, n-C14:0) [cytosol] -> ADP [cytosol] + H+ [cytosol] + Phosphate [cytosol] + Phosphatidylethanolamine (ditetradecanoyl, n-C14:0) [periplasm]. Phosphatidylethanolamine transport via ABC system (n-C14:0, periplasm), encoded by WP_031174968.1.
- ATP [cytosol] + H2O [cytosol] + Phosphatidylethanolamine (ditetradec-7-enoyl, n-C14:1) [cytosol] -> ADP [cytosol] + H+ [cytosol] + Phosphate [cytosol] + Phosphatidylethanolamine (ditetradec-7-enoyl, n-C14:1) [periplasm]. Phosphatidylethanolamine transport via ABC system (n-C14:1, periplasm), encoded by WP_031174968.1.
- ATP [cytosol] + H2O [cytosol] + Phosphatidylethanolamine (dihexadecanoyl, n-C16:0) [cytosol] -> ADP [cytosol] + H+ [cytosol] + Phosphate [cytosol] + Phosphatidylethanolamine (dihexadecanoyl, n-C16:0) [periplasm]. Phosphatidylethanolamine transport via ABC system (n-C16:0, periplasm), encoded by WP_031174968.1 or WP_078659743.1.
- ATP [cytosol] + H2O [cytosol] + Phosphatidylethanolamine (dihexadec-9enoyl, n-C16:1) [cytosol] -> ADP [cytosol] + H+ [cytosol] + Phosphate [cytosol] + Phosphatidylethanolamine (dihexadec-9enoyl, n-C16:1) [periplasm]. Phosphatidylethanolamine transport via ABC system (n-C16:1, periplasm), encoded by WP_031174968.1 or WP_078659743.1.
- ATP [cytosol] + H2O [cytosol] + Phosphatidylethanolamine (dioctadecanoyl, n-C18:0) [cytosol] -> ADP [cytosol] + H+ [cytosol] + Phosphate [cytosol] + Phosphatidylethanolamine (dioctadecanoyl, n-C18:0) [periplasm]. Phosphatidylethanolamine transport via ABC system (n-C18:0, periplasm), encoded by WP_031174968.1 or WP_078659743.1.
- ATP [cytosol] + H2O [cytosol] + Phosphatidylethanolamine (dioctadec-11-enoyl, n-C18:1) [cytosol] -> ADP [cytosol] + H+ [cytosol] + Phosphate [cytosol] + Phosphatidylethanolamine (dioctadec-11-enoyl, n-C18:1) [periplasm]. Phosphatidylethanolamine transport via ABC system (n-C18:1, periplasm), encoded by WP_031174968.1 or WP_078659743.1.
- ATP [cytosol] + H2O [cytosol] + Phosphatidylglycerol (didodecanoyl, n-C12:0) [cytosol] -> ADP [cytosol] + H+ [cytosol] + Phosphate [cytosol] + Phosphatidylglycerol (didodecanoyl, n-C12:0) [periplasm]. Phosphatidylglycerol transport via ABC system (n-C12:0, periplasm), encoded by WP_031174968.1.
- ATP [cytosol] + H2O [cytosol] + Phosphatidylglycerol (ditetradecanoyl, n-C14:0) [cytosol] -> ADP [cytosol] + H+ [cytosol] + Phosphate [cytosol] + Phosphatidylglycerol (ditetradecanoyl, n-C14:0) [periplasm]. Phosphatidylglycerol transport via ABC system (n-C14:0, periplasm), encoded by WP_031174968.1.
- ATP [cytosol] + H2O [cytosol] + Phosphatidylglycerol (ditetradec-7-enoyl, n-C14:1) [cytosol] -> ADP [cytosol] + H+ [cytosol] + Phosphate [cytosol] + Phosphatidylglycerol (ditetradec-7-enoyl, n-C14:1) [periplasm]. Phosphatidylglycerol transport via ABC system (n-C14:1, periplasm), encoded by WP_031174968.1.
- ATP [cytosol] + H2O [cytosol] + Phosphatidylglycerol (dihexadecanoyl, n-C16:0) [cytosol] -> ADP [cytosol] + H+ [cytosol] + Phosphate [cytosol] + Phosphatidylglycerol (dihexadecanoyl, n-C16:0) [periplasm]. Phosphatidylglycerol transport via ABC system (n-C16:0, periplasm), encoded by WP_031174968.1.
- ATP [cytosol] + H2O [cytosol] + Phosphatidylglycerol (dihexadec-9-enoyl, n-C16:1) [cytosol] -> ADP [cytosol] + H+ [cytosol] + Phosphate [cytosol] + Phosphatidylglycerol (dihexadec-9-enoyl, n-C16:1) [periplasm]. Phosphatidylglycerol transport via ABC system (n-C16:1, periplasm), encoded by WP_031174968.1.
- ATP [cytosol] + H2O [cytosol] + Phosphatidylglycerol (dioctadecanoyl, n-C18:0) [cytosol] -> ADP [cytosol] + H+ [cytosol] + Phosphate [cytosol] + Phosphatidylglycerol (dioctadecanoyl, n-C18:0) [periplasm]. Phosphatidylglycerol transport via ABC system (n-C18:0, periplasm), encoded by WP_031174968.1.
- ATP [cytosol] + H2O [cytosol] + Phosphatidylglycerol (dioctadec-11-enoyl, n-C18:1) [cytosol] -> ADP [cytosol] + H+ [cytosol] + Phosphate [cytosol] + Phosphatidylglycerol (dioctadec-11-enoyl, n-C18:1) [periplasm]. Phosphatidylglycerol transport via ABC system (n-C18:1, periplasm), encoded by WP_031174968.1.
- ATP [cytosol] + H2O [cytosol] + Phosphatidylglycerophosphate (dihexadecanoyl, n-C16:0) [cytosol] -> ADP [cytosol] + H+ [cytosol] + Phosphate [cytosol] + Phosphatidylglycerophosphate (dihexadecanoyl, n-C16:0) [periplasm]. Phosphatidylglycerophosphate transport via ABC system (n-C16:0, periplasm), encoded by WP_031174968.1 or WP_078659743.1.
- ATP [cytosol] + H2O [cytosol] + Protoheme [cytosol] -> ADP [cytosol] + H+ [cytosol] + Phosphate [cytosol] + Protoheme [periplasm]. Protoheme transport via ABC system (periplasm) (EC 3.6.3.41), no gene assigned.
- H2O [cytosol] + Diphosphate [cytosol] -> 2 Phosphate [cytosol] + H+ [periplasm]. Inorganic diphosphatase (one proton translocation) (periplasm) (EC 3.6.1.1), encoded by WP_031032141.1.
- H+ [periplasm] + Propionate (n-C3:0) [periplasm] -> H+ [cytosol] + Propionate (n-C3:0) [cytosol]. H+/Propionate symporter (periplasm), no gene assigned.
- ATP [cytosol] + H2O [cytosol] + L-Prolinylglycine [periplasm] -> ADP [cytosol] + H+ [cytosol] + Phosphate [cytosol] + L-Prolinylglycine [cytosol]. L-Prolinylglycine (Pro-Gly) transport via ABC system (periplasm), encoded by NR995_RS27195 [WP_016467857_1] and NR995_RS11025 [WP_016469547_1] and NR995_RS09140 [WP_016469898_1] and NR995_RS09125 [WP_016469901_1] and WP_030408469.1.
- H+ [periplasm] + L-Proline [periplasm] <-> H+ [cytosol] + L-Proline [cytosol]. L-proline reversible transport via proton symport (periplasm), encoded by NR995_RS20535 [WP_016469175_1].
- ATP [cytosol] + H2O [cytosol] + Putrescine [periplasm] -> ADP [cytosol] + H+ [cytosol] + Phosphate [cytosol] + Putrescine [cytosol]. Putrescine transport via ABC system (periplasm) (EC 3.6.3.31), encoded by NR995_RS20620 [WP_016469158_1] or (NR995_RS08415 [WP_016470133_1] and NR995_RS08365 [WP_016470143_1] and NR995_RS08370 [WP_031175325_1] and WP_031175326.1) or (NR995_RS08365 [WP_016470143_1] and WP_030406951.1 and NR995_RS08370 [WP_031175325_1] and WP_031175326.1).
- H+ [periplasm] + Putrescine [periplasm] -> H+ [cytosol] + Putrescine [cytosol]. Putrescine transport in via proton symport, encoded by NR995_RS11210 [WP_016469510_1].
- ATP [cytosol] + H2O [cytosol] + D-Ribose [periplasm] -> ADP [cytosol] + H+ [cytosol] + Phosphate [cytosol] + D-Ribose [cytosol]. D-ribose transport via ABC system (periplasm) (EC 3.6.3.17), encoded by WP_078565909.1 or (WP_031174590.1 and NR995_RS03265 [WP_031175696_1] and WP_031176626.1) or (WP_016469093.1 and rbsD [WP_016469095_1] and WP_031176332.1 and WP_078565909.1).
- ATP [cytosol] + H2O [cytosol] + Salmochelin-S4 [cytosol] -> ADP [cytosol] + H+ [cytosol] + Phosphate [cytosol] + Salmochelin-S4 [periplasm]. Salmochelin S4 transport via ABC system periplasm, encoded by WP_031176335.1.
- Phosphoenolpyruvate [cytosol] + Salicin [periplasm] -> Pyruvate [cytosol] + Salicin 6-phosphate [cytosol]. Salicin transport via PEPPyr  periplasm, no gene assigned.
- H+ [periplasm] + Shikimate [periplasm] -> H+ [cytosol] + Shikimate [cytosol]. Shikimate transport in via proton symport (periplasm), encoded by NR995_RS30645 [WP_016467165_1] or NR995_RS30220 [WP_016467251_1].
- ATP [cytosol] + H2O [cytosol] + Spermidine [periplasm] -> ADP [cytosol] + H+ [cytosol] + Phosphate [cytosol] + Spermidine [cytosol]. Spermidine transport via ABC system (periplasm) (EC 3.6.3.31), encoded by NR995_RS08365 [WP_016470143_1] and WP_030406951.1 and NR995_RS08370 [WP_031175325_1] and WP_031175326.1.
- ATP [cytosol] + H2O [cytosol] + Sulfoacetate [periplasm] -> ADP [cytosol] + H+ [cytosol] + Phosphate [cytosol] + Sulfoacetate [cytosol]. Sulfoacetate transport via ABC system (periplasm), encoded by (NR995_RS06385 [WP_016470539_1] and NR995_RS06380 [WP_016470540_1] and WP_041968424.1) or (WP_030408410.1 and NR995_RS06430 [WP_031174772_1] and WP_031174806.1).
- D-tartrate [periplasm] <-> D-tartrate [cytosol]. D Tartrate facilitated transport periplasm, no gene assigned.
- ATP [cytosol] + H2O [cytosol] + Taurine [periplasm] -> ADP [cytosol] + H+ [cytosol] + Phosphate [cytosol] + Taurine [cytosol]. Taurine transport via ABC system (periplasm) (EC 3.6.3.36), encoded by (NR995_RS06385 [WP_016470539_1] and NR995_RS06380 [WP_016470540_1] and WP_041968424.1) or (WP_030408410.1 and NR995_RS06430 [WP_031174772_1] and WP_031174806.1).
- H+ [periplasm] + 4-Hydroxybenzoate [periplasm] <-> 4-Hydroxybenzoate [cytosol] + H+ [cytosol]. UHBZ1t LPAREN pp RPAREN, no gene assigned.
- H+ [periplasm] + Uracil [periplasm] -> H+ [cytosol] + Uracil [cytosol]. Uracil transport in via proton symport (periplasm), encoded by WP_016467668.1.
- Urea [periplasm] <-> Urea [cytosol]. Urea transport via facilitate diffusion (periplasm), encoded by WP_033228558.1.
- 4-Aminobutanoate [periplasm] + H+ [periplasm] -> 4-Aminobutanoate [cytosol] + H+ [cytosol]. 4-aminobutyrate transport in via proton symport (periplasm), encoded by NR995_RS21515 [WP_031025844_1].
- 4-Aminobutanoate [cytosol] + L-Glutamate [periplasm] <-> L-Glutamate [cytosol] + 4-Aminobutanoate [periplasm]. 4-aminobutyrate/glutamate antiport (periplasm), no gene assigned.
- L-Arabinose [periplasm] + H+ [periplasm] <-> L-Arabinose [cytosol] + H+ [cytosol]. L-arabinose transport via proton symport (periplasm), no gene assigned.
- L-Arabinose [cytosol] + H+ [periplasm] -> H+ [cytosol] + L-Arabinose [periplasm]. L-arabinose transport via proton antiport (periplasm), encoded by NR995_RS16265 [WP_016472099_1].
- H+ [periplasm] + Arsenate [periplasm] <-> Arsenate [cytosol] + H+ [cytosol]. Arsenate reversible transport via symport (periplasm), encoded by WP_031175998.1.
- Arsenate [cytosol] + Sodium [periplasm] -> Sodium [cytosol] + Arsenate [periplasm]. Arsenate transporter via sodium antiport (periplasm), encoded by WP_031025608.1.
- ATP [cytosol] + Reduced glutathione [cytosol] + H2O [cytosol] -> ADP [cytosol] + H+ [cytosol] + Phosphate [cytosol] + Reduced glutathione [periplasm]. Glutathione export via ABC system (cytoplasm to periplasm), encoded by WP_031176164.1 or (NR995_RS24135 [WP_016468471_1] and WP_031175688.1).
- ATP [cytosol] + H2O [cytosol] + Reduced glutathione [periplasm] -> ADP [cytosol] + Reduced glutathione [cytosol] + H+ [cytosol] + Phosphate [cytosol]. Reduced glutathione via ABC system (periplasm), encoded by (NR995_RS11030 [WP_016469546_1] and NR995_RS11025 [WP_016469547_1] and NR995_RS09140 [WP_016469898_1] and WP_016472817.1) or (NR995_RS11030 [WP_016469546_1] and NR995_RS11025 [WP_016469547_1] and NR995_RS09140 [WP_016469898_1] and NR995_RS32480 [WP_016473190_1]) or (NR995_RS11025 [WP_016469547_1] and NR995_RS09140 [WP_016469898_1] and WP_016472817.1 and WP_031176028.1) or (NR995_RS11025 [WP_016469547_1] and NR995_RS09140 [WP_016469898_1] and WP_016472817.1 and WP_031176669.1) or (NR995_RS11025 [WP_016469547_1] and NR995_RS09140 [WP_016469898_1] and NR995_RS32480 [WP_016473190_1] and WP_031176028.1) or (NR995_RS11025 [WP_016469547_1] and NR995_RS09140 [WP_016469898_1] and NR995_RS32480 [WP_016473190_1] and WP_031176669.1).
- H+ [periplasm] + Melibiose [periplasm] -> H+ [cytosol] + Melibiose [cytosol]. Melibiose transport in via symport (periplasm), no gene assigned.
- Melibiose [cytosol] + H+ [periplasm] -> H+ [cytosol] + Melibiose [periplasm]. Melibiose transport in via antiport (periplasm), encoded by NR995_RS16265 [WP_016472099_1].
- L-Threonine [cytosol] + H+ [periplasm] -> H+ [cytosol] + L-Threonine [periplasm]. L-threonine efflux transport via proton antiport (periplasm), encoded by WP_033230138.1.
- H+ [periplasm] + L-Threonine [periplasm] <-> H+ [cytosol] + L-Threonine [cytosol]. L-threonine reversible transport via proton symport (periplasm), no gene assigned.